L-methionine biosynthesis via de novo pathway in Amycolatopsis eburnea

Class: Amino-acid biosynthesis. Proteins placed by automatic annotation (unreviewed entries).

Sub-pathway: L-homoserine from L-aspartate
Step 1 of 3: aspartate kinase (EC 2.7.2.4). Genes: EIY87_15310 (A0A3R9FNL7)
  L-aspartate + ATP = 4-phospho-L-aspartate + ADP [RHEA:23776]
Step 2 of 3: aspartate-semialdehyde dehydrogenase (EC 1.2.1.11). Genes: asd (EIY87_15305, A0A3R9DXV7)
  L-aspartate 4-semialdehyde + phosphate + NADP(+) = 4-phospho-L-aspartate + NADPH + H(+) [RHEA:24284]
Step 3 of 3: homoserine dehydrogenase (EC 1.1.1.3). Genes: EIY87_28510 (A0A3R9FJT1)
  L-homoserine + NAD(+) = L-aspartate 4-semialdehyde + NADH + H(+) [RHEA:15757]
  L-homoserine + NADP(+) = L-aspartate 4-semialdehyde + NADPH + H(+) [RHEA:15761]

Sub-pathway: L-methionine from L-homocysteine (MetH route)
Step 1 of 1: methionine synthase (EC 2.1.1.13). Genes: EIY87_44660 (A0A3R9DRM8), metH (EIY87_45855, A0A3R9EJG8)
  (6S)-5-methyl-5,6,7,8-tetrahydrofolate + L-homocysteine = (6S)-5,6,7,8-tetrahydrofolate + L-methionine [RHEA:11172]

Sub-pathway: O-acetyl-L-homoserine from L-homoserine
Step 1 of 1: homoserine O-acetyltransferase (EC 2.3.1.31). Genes: metXA (EIY87_27485, A0A3R9DWC4)
  L-homoserine + acetyl-CoA = O-acetyl-L-homoserine + CoA [RHEA:13701]
